Organism: Musa acuminata
Source: MapMan bin assignment (PLAZA 5.0)

Cofactor (2):
Ma11_g20460, Ma05_g22170

Cofactor (7):
Ma03_g04140, Ma05_g19390, Ma06_g32000, Ma09_g12510, Ma09_g12880, Ma10_g23970, Ma11_g24660

N-acetyltransferase cofactor (1):
Ma06_g19540

MapMan bin: Cell cycle organisation > mitosis and meiosis > sister chromatid separation > cohesin establishment
Identifier: 13.3.4.3
Parent bin: Cell cycle organisation > mitosis and meiosis > sister chromatid separation
Child terms with annotated genes: Cell cycle organisation > mitosis and meiosis > sister chromatid separation > cohesin establishment > cohesin cofactor (WAPL) (2); Cell cycle organisation > mitosis and meiosis > sister chromatid separation > cohesin establishment > cohesin cofactor (PDS5) (7); Cell cycle organisation > mitosis and meiosis > sister chromatid separation > cohesin establishment > N-acetyltransferase cohesin cofactor (CTF7) (1)
